Malonyl-CoA biosynthesis in Brucella suis 1330

Class: Lipid metabolism. Proteins placed by automatic annotation (unreviewed entries).

Sub-pathway: malonyl-CoA from acetyl-CoA
Step 1 of 1: biotin carboxylase (EC 6.3.4.14). Genes: accC (BS1330_I0902, A0A0H3G6I9)
  N(6)-biotinyl-L-lysyl-[protein] + hydrogencarbonate + ATP = N(6)-carboxybiotinyl-L-lysyl-[protein] + ADP + phosphate + H(+) [RHEA:13501]
